Pathway: Fatty acid degradation - Owariibacterium komagatae
KEGG pathway oko00071
Organism: Owariibacterium komagatae (Prokaryotes > Bacteria > Clostridia > Owariibacterium)
Projected from a reference pathway through KEGG orthologs, so not all of it need apply to this organism.
Only part of this genome's gene assignments is listed here.
Class: Metabolism > Lipid metabolism

[Reactions]
  Primary alcohol <=> Aldehyde. Primary alcohol + NAD+ <=> Aldehyde + NADH + H+ (R00623, EC 1.1.1.1). Catalysed by acetaldehyde dehydrogenase / alcohol dehydrogenase: adhE (Ruko_17840).
  Aldehyde <=> Fatty acid. Aldehyde + NAD+ + H2O <=> Fatty acid + NADH + H+ (R00631, EC 1.2.1.3). Catalysed by aldehyde dehydrogenase (NAD+): Ruko_31430.
